S-adenosyl-L-methionine biosynthesis in Haliangium ochraceum DSM 14365

Class: Amino-acid biosynthesis. Proteins placed by automatic annotation (unreviewed entries).

Sub-pathway: S-adenosyl-L-methionine from L-methionine
Step 1 of 1: methionine adenosyltransferase (EC 2.5.1.6). Genes: metK (Hoch_4271, D0LM62)
  L-methionine + ATP + H2O = S-adenosyl-L-methionine + phosphate + diphosphate [RHEA:21080]
